Leishmaniasis - Ochotona curzoniae (black-lipped pika)
KEGG pathway ocz05140
Organism: Ochotona curzoniae (black-lipped pika) (Eukaryotes > Animals > Mammals > Lagomorpha)
The steps and any description are KEGG's general ones. This genome's genes are matched to them by orthology.
Class: Human Diseases > Infectious disease: parasitic

Interactions and regulation (reference wiring, genes placed by orthology)
TLR4/TLR2/121167648 [TLR4] activates MYD88.
TLR4/TLR2/121167648 [TLR4] indirectly activates NOS2.
MYD88 activates IRAK1/IRAK4.
IRAK1/IRAK4 activates TRAF6.
TRAF6 activates the complex of TAB1/TAB2 + MAP3K7.
The complex of TAB1/TAB2 + MAP3K7 indirectly phosphorylates NFKBIB/NFKBIA.
NFKBIB/NFKBIA dissociates from NFKB1/RELA.
NFKB1/RELA induces expression of IL1A, IL1B, IL12A/IL12B and TNF.
NOS2 activates Nitric oxide.
IL4/121167509 [IL4] indirectly inhibits NOS2.
IL10 indirectly inhibits NOS2.
C3 binds CR1.
CR1 indirectly activates PTGS2.
PTGS2 activates Prostaglandin E2.
C3 binds ITGAM/ITGB2/121167174 [ITGB2].
ITGAM/ITGB2/121167174 [ITGB2] indirectly activates PTGS2.
TGFB1 group (TGFB1, TGFB2, TGFB3, 121153777 [TGFB1]) indirectly inhibits NOS2.
121168625 [FCGR1A] group (121168625 [FCGR1A], 121168752 [FCGR1A], 121171465 [FCGR2A], 121171498 [FCGR3], 121171517 [FCGR3]) indirectly activates MAPK14 group (MAPK14, MAPK13, MAPK12, MAPK11) and PTGS2.
MAPK14 group induces expression of NOS2 and IL12A/IL12B.
EEF1A1/EEF1A2/121158745 [EEF1A] activates PTPN6.
PTPN6 inhibits MAPK3/MAPK1 and JAK1/JAK2 by dephosphorylation.
MAPK3/MAPK1 activates JUN by phosphorylation.
JAK1/JAK2 activates STAT1 by phosphorylation.
STAT1 induces expression of NOS2, IL12A/IL12B and 121158232 [MHC2] group (121158232 [MHC2], 121158238 [MHC2], 121158239 [MHC2], 121158240 [MHC2], 121158241 [MHC2], 121158324 [MHC2], 121158325 [MHC2], 121158473 [MHC2], 121159483 [MHC2], 121159484 [MHC2], 121159485 [MHC2], 121159486 [MHC2], 121159488 [MHC2], 121159490 [MHC2], 121161967 [MHC2], 121161972 [MHC2], 121161973 [MHC2], 121161975 [MHC2], 121167171 [MHC2], 121167172 [MHC2], 121167797 [MHC2]).
N-Acylsphingosine inhibits PRKCB.
N-Acylsphingosine indirectly inhibits MAPK3/MAPK1.
PRKCB activates the complex of NCF2 + NCF4 + NCF1.
PRKCB activates MAPK3/MAPK1 by phosphorylation.
The complex of NCF2 + NCF4 + NCF1 dissociates from the complex of CYBB + 121157845 [CYBA].
IFNG binds the complex of IFNGR1 + IFNGR2.
The complex of IFNGR1 + IFNGR2 binds JAK1/JAK2.
The complex of IFNGR1 + IFNGR2 indirectly induces expression of MARCKSL1.

Genes
NFKB1 (121146973): nuclear factor NF-kappa-B p105 subunit [K02580]
NFKBIB (121153868): NF-kappa-B inhibitor beta [K02581]
TNF (121161949): tumor necrosis factor superfamily, member 2 [K03156]
TRAF6 (121156428): (RefSeq) TNF receptor-associated factor 6 [K03175; EC 2.3.2.27]
EEF1A1 (121158709): elongation factor 1-alpha 1 [K03231]
121158745: LOW QUALITY PROTEIN: elongation factor 1-alpha 1-like [K03231]
EEF1A2 (121161639): elongation factor 1-alpha 2 [K03231]
C3 (121163258): (RefSeq) complement C3 [K03990]
CR1 (121160108): (RefSeq) LOW QUALITY PROTEIN: complement receptor type 1 [K04011]
MAPK3 (121151568): (RefSeq) mitogen-activated protein kinase 3 [K04371; EC 2.7.11.24]
MAPK1 (121171962): (RefSeq) mitogen-activated protein kinase 1 isoform X1 [K04371; EC 2.7.11.24]
FOS (121152957): (RefSeq) proto-oncogene c-Fos isoform X1 [K04379]
IL1A (121165366): interleukin 1 alpha [K04383]
TAB1 (121160401): TAK1-binding protein 1 [K04403]
TAB2 (121146036): TAK1-binding protein 2 [K04404]
MAP3K7 (121158767): mitogen-activated protein kinase kinase kinase 7 [K04427; EC 2.7.11.25]
MAPK14 (121158520): p38 MAP kinase [K04441; EC 2.7.11.24]
MAPK13 (121158521): p38 MAP kinase [K04441; EC 2.7.11.24]
MAPK12 (121163917): p38 MAP kinase [K04441; EC 2.7.11.24]
MAPK11 (121163930): p38 MAP kinase [K04441; EC 2.7.11.24]
JAK2 (121162070): tyrosine-protein kinase JAK2 [K04447; EC 2.7.10.2]
JUN (121155248): transcription factor AP-1 [K04448]
IL1B (121165081): interleukin 1 beta [K04519]
IFNG (121162848): interferon gamma [K04687]
MYD88 (121145767): myeloid differentiation primary response protein MyD88 [K04729]
IRAK1 (121152508): interleukin-1 receptor-associated kinase 1 [K04730; EC 2.7.11.1]
IRAK4 (121155507): interleukin-1 receptor-associated kinase 4 [K04733; EC 2.7.11.1]
NFKBIA (121148989): (RefSeq) NF-kappa-B inhibitor alpha [K04734]
RELA (121150118): transcription factor p65 [K04735]
IFNGR1 (121146007): interferon gamma receptor 1 [K05132]
IFNGR2 (121156799): interferon gamma receptor 2 isoform X1 [K05133]
IL12A (121152714): interleukin-12 subunit alpha [K05406]
IL12B (121153321): interleukin-12 subunit beta [K05425]
IL4 (121153792): interleukin-4 isoform X1 [K05430]
121167509: interleukin 4 [K05430]
IL10 (121159854): interleukin-10 [K05443]
PTPN6 (121155465): tyrosine-protein phosphatase non-receptor type 6 isoform X1 [K05697; EC 3.1.3.48]
ITGB1 (121164458): (RefSeq) integrin beta-1 isoform X1 [K05719]
ITGAM (121151510): (RefSeq) integrin alpha-M isoform X1 [K06461]
121171498: low affinity immunoglobulin gamma Fc region receptor III-A-like isoform X1 [K06463]
121171517: low affinity immunoglobulin gamma Fc region receptor III-B-like isoform X1 [K06463]
ITGB2 (121160714): (RefSeq) integrin beta-2 [K06464]
121167174: integrin beta-2-like [K06464]
121171465: low affinity immunoglobulin gamma Fc region receptor III-like [K06472]
ITGA4 (121150702): (RefSeq) integrin alpha-4 isoform X1 [K06483]
121168625: high affinity immunoglobulin gamma Fc receptor I-like [K06498]
121168752: high affinity immunoglobulin gamma Fc receptor I-like [K06498]
121158232: HLA class II histocompatibility antigen, DR beta 3 chain-like [K06752]
121158238: H-2 class II histocompatibility antigen, E-S beta chain-like isoform X1 [K06752]
121158239: HLA class II histocompatibility antigen, DRB1 beta chain-like [K06752]
121158240: HLA class II histocompatibility antigen, DRB1 beta chain-like [K06752]
121158241: mamu class II histocompatibility antigen, DR alpha chain [K06752]
121158324: HLA class II histocompatibility antigen, DP beta 1 chain-like [K06752]
121158325: HLA class II histocompatibility antigen, DP alpha 1 chain [K06752]
121158473: HLA class II histocompatibility antigen, DP beta 1 chain-like [K06752]
121159483: RLA class II histocompatibility antigen, DP alpha-1 chain-like [K06752]
121159484: RLA class II histocompatibility antigen, DP alpha-1 chain-like [K06752]
121159485: HLA class II histocompatibility antigen, DQ beta 1 chain-like [K06752]
121159486: SLA class II histocompatibility antigen, DQ haplotype D alpha chain-like [K06752]
121159488: HLA class II histocompatibility antigen, DQ beta 2 chain-like [K06752]
121159490: SLA class II histocompatibility antigen, DQ haplotype D alpha chain-like [K06752]
121161967: HLA class II histocompatibility antigen, DO beta chain isoform X1 [K06752]
121161972: HLA class II histocompatibility antigen, DM beta chain [K06752]
121161973: HLA class II histocompatibility antigen, DM alpha chain [K06752]
121161975: HLA class II histocompatibility antigen, DO alpha chain isoform X1 [K06752]
121167171: HLA class II histocompatibility antigen, DP beta 1 chain-like [K06752]
121167172: HLA class II histocompatibility antigen, DP alpha 1 chain-like [K06752]
121167797: RLA class II histocompatibility antigen, DP beta chain-like [K06752]
121157845: cytochrome b-245 light chain isoform X1 [K08009]
NCF2 (121159899): (RefSeq) neutrophil cytosol factor 2 isoform X1 [K08010]
NCF1 (121151432): (RefSeq) neutrophil cytosol factor 1 isoform X1 [K08011]
NCF4 (121159968): (RefSeq) neutrophil cytosol factor 4 isoform X1 [K08012]
TLR2 (121146964): (RefSeq) toll-like receptor 2 isoform X1 [K10159]
TLR4 (121144779): (RefSeq) toll-like receptor 4 isoform X1 [K10160]
121167648: toll-like receptor 4 isoform X1 [K10160]
JAK1 (121155224): tyrosine-protein kinase JAK1 [K11217; EC 2.7.10.2]
STAT1 (121150735): signal transducer and activator of transcription 1-alpha/beta isoform X1 [K11220]
PTGS2 (121159914): prostaglandin-endoperoxide synthase 2 [K11987; EC 1.14.99.1]
NOS2 (121169855): nitric-oxide synthase, inducible [K13241; EC 1.14.13.39]
TGFB1 (121153624): transforming growth factor beta-1 [K13375]
121153777: transforming growth factor beta-1 [K13375]
TGFB2 (121159879): transforming growth factor beta-2 [K13376]
TGFB3 (121153129): transforming growth factor beta-3 [K13377]
MARCKSL1 (121152201): MARCKS-related protein [K13536]
PRKCB (121151603): classical protein kinase C beta type [K19662; EC 2.7.11.13]
CYBB (121169409): cytochrome b-245 heavy chain [K21421; EC 1.-.-.-]
